A KEGG organism pathway
Organism: Chlorobium chlorochromatii (Prokaryotes > Bacteria > Chlorobiota > Chlorobium)
The steps and any description are KEGG's general ones. This genome's genes are matched to them by orthology.

Interactions and regulation (reference wiring, genes placed by orthology)
- Key: -> activation, -| inhibition, => induced expression, =| repressed expression, --- binding, -+- dissociation, ..> indirect effect, -/- lost interaction, ... state change.
- Orthophosphate is linked to the complex of Cag_0498 [pstB] + Cag_0499 [pstA] + Cag_0500 [pstC] + Cag_0501 [pstS] (relation type not given)
- Molybdate is linked to the complex of Cag_0415 [modC] + Cag_0414 [modB] + Cag_0413 [modA] (relation type not given)
- Lipoprotein is linked to the complex of Cag_0264 [lolD]/Cag_0979 [lolD] + Cag_0371 [lolC_E_F] group (Cag_0371 [lolC_E_F], Cag_0919 [lolC_E_F], Cag_0920 [lolC_E_F], Cag_1781 [lolC_E_F]) + Cag_0371 [lolC_E_F] group (relation type not given)
- Lipopolysaccharide is linked to the complex of Cag_0251 [lptB] + Cag_0302 [lptG] + Cag_0437 [lptF] (relation type not given)
- L-Valine/L-Leucine/L-Isoleucine is linked to the complex of Cag_0849 [livF] + Cag_0850 [livG] + Cag_0851 [livM] + Cag_0852 [livH] + Cag_0853 [livK] (relation type not given)
- Phospholipid is linked to the complex of Cag_0479 [mlaF] + Cag_0480 [mlaE] + Cag_0478 [mlaD] (relation type not given)
- Adenosine/Inosine/Uridine is linked to the complex of Cag_0792 [bmpA] + Cag_0156 [nupC] + Cag_1498 [nupA] + Cag_1499 [nupB] (relation type not given)
- Zinc cation is linked to the complex of Cag_1675 [znuC] + Cag_1676 [znuB] + Cag_1674 [znuA] (relation type not given)
- Cobalt ion is linked to Cag_0557 [cbiM] (relation type not given)
- Nickel is linked to Cag_0557 [cbiM] (relation type not given)

Genes
- Cag_0156: nucleoside ABC transporter membrane protein [K23536]
- Cag_0251: ATPase [K06861; EC 7.5.2.5]
- Cag_0264: ATPase [K09810; EC 7.6.2.-]
- Cag_0302: conserved hypothetical protein [K11720]
- Cag_0337: ATPase [K05685; EC 7.6.2.-]
- Cag_0371: putative ABC transporter, integral membrane protein [K09808]
- Cag_0413: Molybdenum ABC transporter, periplasmic binding protein [K02020]
- Cag_0414: Molybdate ABC transporter, permease protein [K02018]
- Cag_0415: Molybdate ABC transporter, ATP-binding protein [K02017; EC 7.3.2.5]
- Cag_0437: conserved hypothetical protein [K07091]
- Cag_0453: ATPase [K18890]
- Cag_0478: VpsC protein [K02067]
- Cag_0479: ATPase [K02065]
- Cag_0480: putative ABC transport system permease protein [K02066]
- Cag_0498: phosphate ABC transporter ATP-binding protein, PhoT family [K02036; EC 7.3.2.1]
- Cag_0499: phosphate ABC transporter membrane protein 2, PhoT family [K02038]
- Cag_0500: phosphate ABC transporter membrane protein 1, PhoT family [K02037]
- Cag_0501: phosphate ABC transporter substrate-binding protein, PhoT family [K02040]
- Cag_0527: cell division protein FtsX [K09811]
- Cag_0557: cobalamin biosynthesis protein CbiM, putative [K02007]
- Cag_0716: ATPase [K16013]
- Cag_0717: ATPase [K16012]
- Cag_0740: Type I secretion system ATPase, PrtD [K12536]
- Cag_0792: nucleoside-binding protein [K07335]
- Cag_0849: amino acid/amide ABC transporter ATP-binding protein 2, HAAT family [K01996]
- Cag_0850: amino acid/amide ABC transporter ATP-binding protein 1, HAAT family [K01995]
- Cag_0851: amino acid/amide ABC transporter membrane protein 2, HAAT family [K01998]
- Cag_0852: amino acid/amide ABC transporter membrane protein 1, HAAT family [K01997]
- Cag_0853: amino acid/amide ABC transporter substrate-binding protein, HAAT family [K01999]
- Cag_0919: probable ABC transporter permease protein [K09808]
- Cag_0920: conserved hypothetical protein [K09808]
- Cag_0979: ATPase [K09810; EC 7.6.2.-]
- Cag_1327: ATPase [K18889]
- Cag_1444: cell division ATP-binding protein FtsE [K09812]
- Cag_1482: ATPase [K11085; EC 7.5.2.6]
- Cag_1498: nucleoside ABC transporter ATP-binding protein [K23537]
- Cag_1499: nucleoside ABC transporter membrane protein [K23535]
- Cag_1674: adhesion protein, putative [K09815]
- Cag_1675: ATPase [K09817; EC 7.2.2.20]
- Cag_1676: ABC 3 transport family protein [K09816]
- Cag_1781: lipoprotein releasing system [K09808]

Compounds on the reference map, across all species
Orthophosphate; L-Glutamate; D-Glucose; Heme; Manganese; Glycine; Zinc cation; L-Alanine; L-Lysine; L-Aspartate; Glutathione; Sulfate; L-Arginine; L-Glutamine; L-Serine; Copper; L-Ornithine; L-Phenylalanine; Urea; Nitrite; Sucrose; sn-Glycerol 3-phosphate; D-Fructose; Oligopeptide; Dipeptide; Choline; Glycerol; Biotin; D-Ribose; L-Leucine; Putrescine; L-Histidine; myo-Inositol; N-Acetyl-D-glucosamine; L-Proline; L-Amino acid; D-Mannose; Cobalt ion; D-Xylose; L-Valine; Cellobiose; L-Threonine; Maltose; Adenosine; Lactose; Nitrate; Taurine; Riboflavin; L-Arabinose; HCO3-; Nickel; Inosine; Uridine; Spermidine; Thiosulfate; Deoxyguanosine; D-Galacturonate; Lipopolysaccharide; Thiamine; Xylitol; Guanosine; Mannitol; L-Isoleucine; 5-Aminolevulinate; Pectate; Cytidine; Carnitine; L-Cystine; Raffinose; Erythritol; Deoxyuridine; Deoxyadenosine; Betaine; D-Sorbitol; D-Methionine; Phospholipid; Deoxycytidine; Choline sulfate; Cyclomaltodextrin; alpha,alpha-Trehalose; Orthophosphoric monoester; Hydroxyproline; Inositol 1-phosphate; 4-Trimethylammoniobutanoate; 4-Amino-5-hydroxymethyl-2-methylpyrimidine; Sodium cation; Cyanate; D-Allose; Phthalate; Xylobiose; Bacitracin; Chitobiose; Nopaline; D-Rhamnose; Xanthosine; Lipoprotein; Maltotriose; Maltodextrin; Oleandomycin; Isomaltotriose; Digalacturonate; 2-Aminoethylphosphonate; Galactose oligosaccharide; Methyl beta-D-galactoside; (E)-4-(Trimethylammonio)but-2-enoate; Octopine; Ciprofloxacin; Melibiose; Deoxyinosine; Vitamin B12; Fe(III)hydroxamate; Fe(III)dicitrate; Fe-enterobactin; Molybdate; Norfloxacin; Capsular polysaccharide; Lipo-oligosaccharide; Teichoic acid; Hemine; Sparfloxacin; Moxifloxacin; Polymyxin B; Colistin sulfate; Fe2+; Fe3+; Alkanesulfonate; Coelichelin; AI-2; Mannopine; Nickel(2+); N-Formyl-4-amino-5-aminomethyl-2-methylpyrimidine; alpha-1,5-L-Arabinobiose; alpha-1,5-L-Arabinotriose; alpha-1,5-L-Arabinotetraose; Aldotetraouronic acid; Tungstate; D-Galactofuranose; S-Methyl-L-cysteine; Maltotetraose

Name of this pathway: ABC transporters - Chlorobium chlorochromatii
KEGG pathway cch02010
Class: Environmental Information Processing > Membrane transport

The ATP-binding cassette (ABC) transporters form one of the largest known protein families, and are widespread in bacteria, archaea, and eukaryotes. They couple ATP hydrolysis to active transport of a wide variety of substrates such as ions, sugars, lipids, sterols, peptides, proteins, and drugs. The structure of a prokaryotic ABC transporter usually consists of three components; typically two integral membrane proteins each having six transmembrane segments, two peripheral proteins that bind and hydrolyze ATP, and a periplasmic (or lipoprotein) substrate-binding protein. Many of the genes for the three components form operons as in fact observed in many bacterial and archaeal genomes. On the other hand, in a typical eukaryotic ABC transporter, the membrane spanning protein and the ATP-binding protein are fused, forming a multi-domain protein with the membrane-spanning domain (MSD) and the nucleotide-binding domain (NBD).
